EMBL GEMs Diplorickettsia massiliensis 20B: Lysine biosynthesis
Organism: Diplorickettsia massiliensis 20B
4 reactions and 1 gene.
The model file names no subsystems; reactions are grouped by the subsystem or pathway that their identifiers have in BiGG, VMH, KEGG or MetaCyc, so a group may be only a fragment of its pathway.

1. Dihydrodipicolinate reductase (NADH) reversible, EC 1.3.1.26
   2,3-Dihydrodipicolinate + H+ + NADH <-> NAD+ + 2,3,4,5-Tetrahydrodipicolinate  (cytosol)

2. L-2,3,4,5-tetrahydrodipicolinate N2-acetyltransferase, EC 2.3.1.89
   Acetyl-CoA + H2O + 2,3,4,5-Tetrahydrodipicolinate -> CoA + N-Acetyl-L-2-amino-6-oxopimelate  (cytosol)

3. E N-acetyl-L,L-diaminopimelate aminotransferase, EC 2.6.1.-
   L-Glutamate + N-Acetyl-L-2-amino-6-oxopimelate <-> 2-Oxoglutarate + N6-Acetyl-LL-2,6-diaminoheptanedioate  (cytosol)
   Genes: WP_010597891.1

4. N-acetyl-L,L-diaminopimelate deacetylase, EC 3.5.1.47
   H2O + N6-Acetyl-LL-2,6-diaminoheptanedioate <-> LL-2,6-Diaminoheptanedioate + Acetate  (cytosol)